Drug metabolism - other enzymes in Francisella salimarina
Subsystem of 2599927.4 (emmamglass/ProbioticsAndWomensHealth), a genome-scale metabolic model of Francisella salimarina. It holds 12 reactions and 11 genes.
The model file names no subsystems; reactions are grouped by the subsystem or pathway that their identifiers have in BiGG, VMH, KEGG or MetaCyc, so a group may be only a fragment of its pathway.
The model names genes by KEGG entries, such as frt:F7308_1674. These are probably homologs, not this organism's own genes.

- 5'-Deoxy-5-fluorocytidine + H2O + H+ <-> Doxifluridine + NH3 in the cytosol. 5'-deoxy-5-fluorocytidine aminohydrolase (EC 3.5.4.5), encoded by frt:F7308_1674.
- Thiopurine + S-Adenosyl-L-methionine -> Thiopurine S-methylether + S-Adenosyl-homocysteine + H+ in the cytosol. S-Adenosyl-L-methionine:thiopurine S-methyltransferase (EC 2.1.1.67), encoded by frt:F7308_0025.
- S-Adenosyl-L-methionine + 6-Thioguanosine monophosphate <-> 6-Methylthioguanosine monophosphate + S-Adenosyl-homocysteine + H+ in the cytosol. S-Adenosyl-L-Methionine:6-Thioguanosine Monophosphate S-Methyltransferase (EC 2.1.1.67), encoded by frt:F7308_0025.
- 6-Thioinosine 5'-monophosphate + S-Adenosyl-L-methionine <-> 6-Methylthioinosine-5'-monophosphate + S-Adenosyl-homocysteine + H+ in the cytosol. S-Adenosyl-L-Methionine:6-Thioinosine 5'-Monophosphate S-Methyltransferase (EC 2.1.1.67), encoded by frt:F7308_0025.
- 6-Methylmercaptopurine + PRPP <-> 6-Methylthioinosine-5'-monophosphate + PPi + H+ in the cytosol. 6-Methylthiopurine 5'-Monophosphate Ribonucleotide:Diphosphate Phospho-D-Ribosyltransferase (EC 2.4.2.8), encoded by fph:Fphi_0646.
- Floxuridine + ATP <-> 5-Fluorodeoxyuridine monophosphate + ADP + H+ in the cytosol. ATP:5-fluorodeoxyuridine 5'-phosphotransferase (EC 2.7.1.21), encoded by frt:F7308_1221.
- 5-FU + Ribose 1-phosphate -> 5-Fluorouridine + Phosphate in the cytosol. 5-fluorouridine:phosphate alpha-D-ribosyltransferase (EC 2.4.2.3), encoded by fmi:F0R74_01725.
- 5-Fluorouridine + ATP <-> 5-Fluorouridine monophosphate + ADP + H+ in the cytosol. ATP:5-fluorouridine 5'-phosphotransferase (EC 2.7.1.48), encoded by frt:F7308_1728 or dfs:HGD76_05400 or dva:DAD186_15460.
- Mercaptopurine + PRPP <-> 6-Thioinosine 5'-monophosphate + PPi + H+ in the cytosol. 6-Thioinosine 5'-Monophosphate:Diphosphate Phospho-D-Ribosyltransferase (EC 2.4.2.8), encoded by fph:Fphi_0646.
- H2O + NAD + 6-Thioinosine 5'-monophosphate <-> 6-Thioxanthine 5'-monophosphate + NADH + H+ in the cytosol. 6-thioinosine 5'-monophosphate:NAD+ oxidoreductase (EC 1.1.1.205), encoded by fmi:F0R74_01790.
- 6-Thioxanthine 5'-monophosphate + H2O + ATP + L-Glutamine <-> 6-Thioguanosine monophosphate + PPi + AMP + L-Glutamate + 3 H+ in the cytosol. 6-Thioxanthine 5'-Monophosphate:L-Glutamine Amido-Ligase (Amp-Forming) (EC 6.3.5.2), encoded by fpm:LA56_454 or ftu:FTT_0909.
- Thioguanine + PRPP <-> PPi + H+ + 6-Thioguanosine monophosphate in the cytosol. 6-Thioguanosine Monophosphate:Diphosphate Phospho-D-Ribosyltransferase (EC 2.4.2.8), encoded by fph:Fphi_0646.

Genes: fpm:LA56_454, ftu:FTT_0909, frt:F7308_1728, dfs:HGD76_05400, dva:DAD186_15460, frt:F7308_1674, frt:F7308_0025, frt:F7308_1221, fmi:F0R74_01790, fmi:F0R74_01725, fph:Fphi_0646